AMP biosynthesis via salvage pathway in Trichinella patagoniensis

Class: Purine metabolism. Proteins placed by automatic annotation (unreviewed entries).

Sub-pathway: AMP from adenosine
Step 1 of 1: adenosine kinase (EC 2.7.1.20). Genes: ADK2 (T12_1532, A0A0V0Z902)
  adenosine + ATP = AMP + ADP + H(+) [RHEA:20824]
